# Autophagy - other - Cavia porcellus (domestic guinea pig)
KEGG pathway cpoc04136
Organism: Cavia porcellus (domestic guinea pig) (Eukaryotes > Animals > Mammals > Rodents)
Genes are placed on KEGG's reference pathway by orthology. The organism may not use every step.
Class: Cellular Processes > Transport and catabolism

Interactions and regulation (reference wiring, genes placed by orthology):
  Rptor binds Mtor.
  Mtor binds Mlst8.
  The complex of Rptor + Mtor + Mlst8 inhibits the complex of Ulk2 + Atg13 + Atg101 by phosphorylation.
  The complex of Rptor + Mtor + Mlst8 activates Igbp1.
  Igbp1 activates Ppp2cb/Ppp2ca.
  Ppp2cb/Ppp2ca inhibits the complex of Ulk2 + Atg13 + Atg101 by dephosphorylation.
  Ulk2 activates Atg13.
  Atg13 binds Atg101.
  Pik3c3 activates 1-Phosphatidyl-D-myo-inositol by phosphorylation.
  Atg10 activates Atg12.
  Atg5 binds Atg12.
  Atg16l1 binds the complex of Atg12 + Atg5.
  The complex of Atg16l1 + Atg12 + Atg5 indirectly activates Gabarapl1/Gabarapl2.
  The complex of Atg16l1 + Atg12 + Atg5 activates Atg3.
  Atg3 activates Gabarapl1/Gabarapl2.
  Atg4d group (Atg4d, Atg4a, Atg4c, Atg4b) activates Gabarapl1/Gabarapl2.
  Atg4d group inhibits the complex of Gabarapl1/Gabarapl2 + Phosphatidylethanolamine.
  Atg7 activates Atg12 and Gabarapl1/Gabarapl2.

Genes:
  Pik3c3 (100729829): phosphatidylinositol 3-kinase catalytic subunit type 3 [K00914; EC 2.7.1.137]
  Ppp2cb (100720727): LOW QUALITY PROTEIN: serine/threonine-protein phosphatase 2A catalytic subunit beta isoform [K04382; EC 3.1.3.16]
  Ppp2ca (100724172): serine/threonine-protein phosphatase 2A catalytic subunit alpha isoform isoform X1 [K04382; EC 3.1.3.16]
  Mtor (100724938): serine/threonine-protein kinase mTOR [K07203; EC 2.7.11.1]
  Rptor (100729707): regulatory-associated protein of mTOR [K07204]
  Mlst8 (100732619): target of rapamycin complex subunit LST8 [K08266]
  Ulk2 (100720864): LOW QUALITY PROTEIN: serine/threonine-protein kinase ULK2 [K08269; EC 2.7.11.1]
  Atg13 (100718839): autophagy-related protein 13 isoform X7 [K08331]
  Pik3r4 (100724689): LOW QUALITY PROTEIN: phosphoinositide 3-kinase regulatory subunit 4 [K08333; EC 2.7.11.1]
  Becn1 (100721231): beclin-1 isoform X1 [K08334]
  100725592: beclin-2-like [K08334]
  Atg12 (100719707): ubiquitin-like protein ATG12 isoform X1 [K08336]
  Atg7 (100730244): ubiquitin-like modifier-activating enzyme ATG7 isoform X1 [K08337]
  Atg5 (100735170): autophagy protein 5 isoform X1 [K08339]
  Gabarapl1 (100135524): gamma-aminobutyric acid receptor-associated protein-like 1 [K08341]
  Gabarapl2 (100726484): gamma-aminobutyric acid receptor-associated protein-like 2 isoform X2 [K08341]
  Atg4d (100716859): LOW QUALITY PROTEIN: cysteine protease ATG4D [K08342; EC 3.4.22.-]
  Atg4a (100723719): cysteine protease ATG4A isoform X1 [K08342; EC 3.4.22.-]
  Atg4c (100729416): cysteine protease ATG4C [K08342; EC 3.4.22.-]
  Atg4b (100730562): cysteine protease ATG4B [K08342; EC 3.4.22.-]
  Atg3 (100732478): ubiquitin-like-conjugating enzyme ATG3 [K08343]
  Igbp1 (100733701): immunoglobulin-binding protein 1 isoform X1 [K17606]
  Atg10 (100728938): ubiquitin-like-conjugating enzyme ATG10 [K17888]
  Atg16l1 (100722464): autophagy-related protein 16-1 isoform X5 [K17890]
  Atg2a (100723532): autophagy-related protein 2 homolog A isoform X1 [K17906]
  Atg2b (100724806): autophagy-related protein 2 homolog B isoform X1 [K17906]
  Atg9b (100712826): LOW QUALITY PROTEIN: autophagy-related protein 9B [K17907]
  Atg9a (100722233): autophagy-related protein 9A isoform X1 [K17907]
  Wipi1 (100730053): WD repeat domain phosphoinositide-interacting protein 1 [K17908]
  Wipi2 (100732480): WD repeat domain phosphoinositide-interacting protein 2 [K17908]
  Atg101 (100715823): autophagy-related protein 101 [K19730]
